Organism: Mycoavidus cysteinexigens. Proteins placed by automatic annotation (unreviewed entries).

Sub-pathway: protoheme from protoporphyrin-IX
Step 1 of 1: protoporphyrin ferrochelatase (EC 4.98.1.1); coproporphyrin ferrochelatase (EC 4.99.1.9). Genes: hemH (MCB1EB_0112, A0A2Z6ES96)
  heme b + 2 H(+) = protoporphyrin IX + Fe(2+) [RHEA:22584]
  Fe-coproporphyrin III + 2 H(+) = coproporphyrin III + Fe(2+) [RHEA:49572]

Not placed at a step:
Other members. Genes: MCB1EB_1124 (A0A2Z6EW19)

Pathway: protoheme biosynthesis (porphyrin-containing compound metabolism) in Mycoavidus cysteinexigens.
